Cobalamine/B12 biosynthesis in Aquisalimonas 2447

Genome GCF_012044895.1 (Gammaproteobacteria); 20 of 24 orthologous groups present.

- CysG, Uroporphyrinogen-III C-methyltransferase (COG0007; EC 2.1.1.107): KU884_RS01205 (WP_256368075.1, 330 aa), KU884_RS09630 (WP_167782445.1, 399 aa)
  uroporphyrinogen III + 2 S-adenosyl-L-methionine = precorrin-2 + 2 S-adenosyl-L-homocysteine + H(+)
- CobF, Precorrin-2 methylase (COG2243; EC 2.1.1.130): KU884_RS18500 (WP_167783996.1, 248 aa)
  precorrin-2 + S-adenosyl-L-methionine = precorrin-3A + S-adenosyl-L-homocysteine + H(+)
- CobJ, Precorrin-3B methylase (COG1010; EC 2.1.1.131): KU884_RS18495 (WP_167783995.1, 256 aa)
  precorrin-3B + S-adenosyl-L-methionine = precorrin-4 + S-adenosyl-L-homocysteine + 3 H(+)
- CobM, Precorrin-4 methylase (COG2875; EC 2.1.1.133;EC 2.1.1.271): KU884_RS18475 (WP_167783991.1, 255 aa)
  precorrin-4 + S-adenosyl-L-methionine = precorrin-5 + S-adenosyl-L-homocysteine; Co-precorrin-4 + S-adenosyl-L-methionine = Co-precorrin-5A + S-adenosyl-L-homocysteine + H(+)
- CobK, Precorrin-6x reductase (COG2099; EC 1.3.1.54): KU884_RS18490 (WP_167783994.1, 246 aa)
  precorrin-6B + NADP(+) = precorrin-6A + NADPH + 2 H(+)
- CobL, Precorrin-6B methylase 1 (COG2241; EC 2.1.1.132): KU884_RS18485 (WP_167783993.1, 405 aa)
  precorrin-6B + 2 S-adenosyl-L-methionine = precorrin-8X + 2 S-adenosyl-L-homocysteine + CO2 + 3 H(+)
- CobL, Precorrin-6B methylase 2 (COG2242; EC 2.1.1.132): KU884_RS18485 (WP_167783993.1, 405 aa)
  precorrin-6B + 2 S-adenosyl-L-methionine = precorrin-8X + 2 S-adenosyl-L-homocysteine + CO2 + 3 H(+)
- CobH, Precorrin-8X methylmutase CbiC/CobH (COG2082; EC 5.4.99.61): KU884_RS18505 (WP_254432120.1, 210 aa)
  precorrin-8X + 3 H(+) = hydrogenobyrinate
- CobB, Cobyrinic acid a,c-diamide synthase (COG1797; EC 6.3.5.9;EC6.3.5.11): KU884_RS00600 (WP_167780693.1, 444 aa)
  hydrogenobyrinate + 2 L-glutamine + 2 ATP + 2 H2O = hydrogenobyrinate a,c-diamide + 2 L-glutamate + 2 ADP + 2 phosphate + 2 H(+); cob(II)yrinate + 2 L-glutamine + 2 ATP + 2 H2O = cob(II)yrinate a,c diamide + 2 L-glutamate + 2 ADP + 2 phosphate + 2 H(+)
- CobN, Cobalamin biosynthesis protein CobN, Mg-chelatase (COG1429; EC 6.6.1.2): KU884_RS00570 (WP_254432129.1, 1489 aa), KU884_RS04420 (WP_254432170.1, 1071 aa)
  hydrogenobyrinate a,c-diamide + Co(2+) + ATP + H2O = cob(II)yrinate a,c diamide + ADP + phosphate + 5 H(+)
- BtuR, ATP:corrinoid adenosyltransferase (COG2109; EC 2.5.1.17): KU884_RS00605 (WP_167780804.1, 203 aa)
  (1) 2 cob(II)alamin + reduced [electron-transfer flavoprotein] + 2 ATP = 2 adenosylcob(III)alamin + 2 triphosphate + oxidized [electron-transfer flavoprotein] + 3 H(+). (2) 2 cob(II)yrinate a,c diamide + reduced [electron-transfer flavoprotein] + 2 ATP = 2 adenosylcob(III)yrinate a,c-diamide + 2 triphosphate + oxidized [electron-transfer flavoprotein] + 3 H(+)
- PduO, Cob(II)alamin adenosyltransferase (COG2096; EC 2.5.1.17): KU884_RS01610 (WP_167780983.1, 187 aa)
  (1) 2 cob(II)alamin + reduced [electron-transfer flavoprotein] + 2 ATP = 2 adenosylcob(III)alamin + 2 triphosphate + oxidized [electron-transfer flavoprotein] + 3 H(+). (2) 2 cob(II)yrinate a,c diamide + reduced [electron-transfer flavoprotein] + 2 ATP = 2 adenosylcob(III)yrinate a,c-diamide + 2 triphosphate + oxidized [electron-transfer flavoprotein] + 3 H(+)
- CobQ, Cobyric acid synthase (COG1492; EC 6.3.5.10): KU884_RS00610 (WP_167780805.1, 488 aa)
  adenosylcob(III)yrinate a,c-diamide + 4 L-glutamine + 4 ATP + 4 H2O = adenosylcob(III)yrate + 4 L-glutamate + 4 ADP + 4 phosphate + 4 H(+)
- CbiB, Cobalamin biosynthesis protein CobD/CbiB (COG1270; EC 6.3.1.10): KU884_RS00555 (WP_167784058.1, 310 aa)
  (1) (R)-1-aminopropan-2-yl phosphate + adenosylcob(III)yrate + ATP = adenosylcob(III)inamide phosphate + ADP + phosphate + H(+). (2) (R)-1-aminopropan-2-ol + adenosylcob(III)yrate + ATP = adenosylcob(III)inamide + ADP + phosphate + H(+)
- CobU, Adenosyl cobinamide kinase/adenosyl cobinamide phosphate guanylyltransferase (COG2087; EC 2.7.7.62;EC 2.7.1.156): KU884_RS00535 (WP_167780795.1, 178 aa)
  adenosylcob(III)inamide phosphate + GTP + H(+) = adenosylcob(III)inamide-GDP + diphosphate; (1) adenosylcob(III)inamide + GTP = adenosylcob(III)inamide phosphate + GDP + H(+). (2) adenosylcob(III)inamide + ATP = adenosylcob(III)inamide phosphate + ADP + H(+)
- CobS, Cobalamin synthase CobS (adenosylcobinamide-GDP ribazoletransferase) (COG0368; EC 2.7.8.26): KU884_RS00540 (WP_167780796.1, 254 aa)
  (1) alpha-ribazole + adenosylcob(III)inamide-GDP = adenosylcob(III)alamin + GMP + H(+). (2) alpha-ribazole 5'-phosphate + adenosylcob(III)inamide-GDP = adenosylcob(III)alamin 5'-phosphate + GMP + H(+)
- SirB, Sirohydrochlorin ferrochelatase (COG2138; EC 4.99.1.3): KU884_RS07590 (WP_167782086.1, 292 aa)
  (1) Co-sirohydrochlorin + 2 H(+) = sirohydrochlorin + Co(2+). (2) Co-precorrin-2 + 3 H(+) = precorrin-2 + Co(2+)
- CbiG, Cobalt-precorrin 5A hydrolase (COG2073; EC 3.7.1.12): KU884_RS18480 (WP_167783992.1, 133 aa)
  Co-precorrin-5A + H2O = Co-precorrin-5B + acetaldehyde + H(+)
- CbiD, Cobalt-precorrin-5B methyltransferase (COG1903; EC 2.1.1.195): KU884_RS18525 (WP_167784346.1, 366 aa)
  Co-precorrin-5B + S-adenosyl-L-methionine = Co-precorrin-6A + S-adenosyl-L-homocysteine
- CobT, NaMN:DMB phosphoribosyltransferase (COG2038; EC 2.4.2.21): KU884_RS00550 (WP_167780798.1, 351 aa)
  5,6-dimethylbenzimidazole + nicotinate beta-D-ribonucleotide = alpha-ribazole 5'-phosphate + nicotinate + H(+)
Not found in this genome: CobT2 (COG4547), CobY (COG2266), CbiK (COG4822), CbiZ (COG1865)
